Organism: Homo sapiens

Components:
TECPR2 (Tectonin beta-propeller repeat-containing protein 2, UniProt O15040)
DNAJB5 (DnaJ homolog subfamily B member 5, UniProt O75953)
IL1R1 (Interleukin-1 receptor type 1, UniProt P14778)
VPS41 (Vacuolar protein sorting-associated protein 41 homolog, UniProt P49754)
TGFBRAP1 (Transforming growth factor-beta receptor-associated protein 1, UniProt Q8WUH2)
VPS33A (Vacuolar protein sorting-associated protein 33A, UniProt Q96AX1)
VPS39 (Vam6/Vps39-like protein, UniProt Q96JC1)
GGTLC1 (Glutathione hydrolase light chain 1, UniProt Q9BX51)
VPS16 (Vacuolar protein sorting-associated protein 16 homolog, UniProt Q9H269)
VPS11 (Vacuolar protein sorting-associated protein 11 homolog, UniProt Q9H270)
CACYBP (Calcyclin-binding protein, UniProt Q9HB71)
VPS18 (Vacuolar protein sorting-associated protein 18 homolog, UniProt Q9P253)

hu.MAP: huMAP3_12945.1
Evidence: machine learning method evidence used in automatic assertion (ECO:0008004)

Complex: Predicted complex CACYBP-DNAJB5-GGTLC1-IL1R1 and others
Complex Portal accession: CPX-13643